KDO(2)-lipid A biosynthesis in Acetobacter ascendens

Class: Glycolipid biosynthesis. Proteins placed by automatic annotation (unreviewed entries).

Other members. Genes: acpP (A4S02_03825, A0A1D8QUP8)
